Organism: Homo sapiens
Modification: phosphorylation
Evidence: text mining, prediction, high-throughput screens or automatic expansion of pathway diagrams; not curated as such by hand; the effect may be indirect

Proteins and sites reported downstream:
PKM: Tyr105 [REACH; PMID 29910687]
RPTOR: Ser792 [Sparser; PMID 32577608]

Upstream protein: ATG7
Protein name: Ubiquitin-like modifier-activating enzyme ATG7